Chromatin organisation > post-translational histone modification > histone acetylation > NuA4 histone acetyltransferase complex > Piccolo module > component EAF6
Elaeis guineensis, MapMan bin assignment (PLAZA 5.0)

Identifier: 12.3.1.1.1.2
Parent bin: Chromatin organisation > post-translational histone modification > histone acetylation > NuA4 histone acetyltransferase complex > Piccolo module

Genes assigned to this bin (2):
- p5.00_sc00008_p0277
- p5.00_sc00036_p0182
